Organism: Pseudoduganella lutea. Proteins placed by automatic annotation (unreviewed entries).

Sub-pathway: N-formimidoyl-L-glutamate from L-histidine
Step 1 of 3: histidine ammonia-lyase (EC 4.3.1.3). Genes: hutH (EWM63_16255, A0A4P6KYQ8)
  L-histidine = trans-urocanate + NH4(+) [RHEA:21232]
Step 2 of 3: urocanate hydratase (EC 4.2.1.49). Genes: hutU (EWM63_16250, A0A4P6KZ54)
  4-imidazolone-5-propanoate = trans-urocanate + H2O [RHEA:13101]
Step 3 of 3: imidazolonepropionase (EC 3.5.2.7). Genes: hutI (EWM63_16275, A0A4P6KZV5)
  4-imidazolone-5-propanoate + H2O = N-formimidoyl-L-glutamate [RHEA:23660]

Pathway: L-histidine degradation into L-glutamate (amino-acid degradation) in Pseudoduganella lutea.
